Psychrobacter_glaciei_A27_bc71__testmultiplegenomes_RAST_fbamodel_SEED_model (TheMEMOLab/SalmonMicrobialGenomeAtlas_SMGA): Reactions with no subsystem (part 2 of 3)
Organism: Psychrobacter glaciei
293 reactions and 242 genes.

- H2O + Diisoheptadecanoylphosphatidylglycerophosphate → Phosphate + H+ + Diisoheptadecanoylphosphatidylglycerol in the cytosol_0. isoheptadecanoyl-Phosphatidylglycerophosphate phosphohydrolase (EC 3.1.3.27), encoded by Psychrobacter_glaciei_A27_bc71__testmultiplegenomes.RAST.CDS.35.
- 2 H+ + Glycerol-3-phosphate + Palmitoyl-ACP → ACP + 1-hexadecanoyl-sn-glycerol 3-phosphate in the cytosol_0. glycerol-3-phosphate acyltransferase (C16:0) (EC 2.3.1.15), encoded by Psychrobacter_glaciei_A27_bc71__testmultiplegenomes.RAST.CDS.354 or Psychrobacter_glaciei_A27_bc71__testmultiplegenomes.RAST.CDS.885.
- H2O + 1-hexadec-9-enoyl-sn-glycerol 3-phosphate ⇌ 2 H+ + Glycerol-3-phosphate + hexadecenoate in the cytosol_0. Lysophospholipase L1 (2-acylglycerophosphotidate, n-C16:1) (periplasm) (EC 3.1.1.5), encoded by Psychrobacter_glaciei_A27_bc71__testmultiplegenomes.RAST.CDS.2397 or Psychrobacter_glaciei_A27_bc71__testmultiplegenomes.RAST.CDS.1211.
- Glycerol-3-phosphate + CDP-1,2-diisotetradecanoylglycerol ⇌ CMP + Diisotetradecanoylphosphatidylglycerophosphate in the cytosol_0. isotetradecanoyl-CDPdiacylglycerol:sn-glycerol-3-phosphate 3-phosphatidyltransferase (EC 2.7.8.5), encoded by Psychrobacter_glaciei_A27_bc71__testmultiplegenomes.RAST.CDS.449.
- H2O + Diisotetradecanoylphosphatidylglycerophosphate → Phosphate + H+ + Diisotetradecanoylphosphatidylglycerol in the cytosol_0. isotetradecanoyl-Phosphatidylglycerophosphate phosphohydrolase (EC 3.1.3.27), encoded by Psychrobacter_glaciei_A27_bc71__testmultiplegenomes.RAST.CDS.35.
- Glycerol-3-phosphate + CDP-1,2-didodecanoylglycerol ⇌ CMP + Phosphatidylglycerophosphate didodecanoyl in the cytosol_0. Phosphatidylglycerol synthase (n-C12:0) (EC 2.7.8.5), encoded by Psychrobacter_glaciei_A27_bc71__testmultiplegenomes.RAST.CDS.449.
- H2O + Phosphatidylglycerophosphate didodecanoyl → Phosphate + H+ + Phosphatidylglycerol didodecanoyl in the cytosol_0. phosphatidylglycerol phosphate phosphatase (n-C14:0) (EC 3.1.3.27), encoded by Psychrobacter_glaciei_A27_bc71__testmultiplegenomes.RAST.CDS.35.
- Glycerol-3-phosphate + CDP-1,2-dihexadec-9-enoylglycerol ⇌ CMP + Phosphatidylglycerophosphate dihexadec-9-enoyl in the cytosol_0. Phosphatidylglycerol synthase (n-C16:1) (EC 2.7.8.5), encoded by Psychrobacter_glaciei_A27_bc71__testmultiplegenomes.RAST.CDS.449.
- H2O + Phosphatidylglycerophosphate dihexadec-9-enoyl → Phosphate + H+ + Phosphatidylglycerol dihexadec-9-enoyl in the cytosol_0. phosphatidylglycerol phosphate phosphatase (n-C16:1) (EC 3.1.3.27), encoded by Psychrobacter_glaciei_A27_bc71__testmultiplegenomes.RAST.CDS.35.
- H2O + 1-Acyl-sn-glycero-3-phosphoglycerol hexadec-9-enoyl ⇌ H+ + Glycerophosphoglycerol + hexadecenoate in the cytosol_0. Lysophospholipase L1 (2-acylglycerophosphoglycerol, n-C16:1) (periplasm) (EC 3.1.1.5), encoded by Psychrobacter_glaciei_A27_bc71__testmultiplegenomes.RAST.CDS.1211 or Psychrobacter_glaciei_A27_bc71__testmultiplegenomes.RAST.CDS.2397.
- H2O + Glycerophosphoglycerol → H+ + Glycerol-3-phosphate + Glycerol in the cytosol_0. Glycerophosphodiester phosphodiesterase (Glycerophosphoglycerol) (EC 3.1.4.46), encoded by Psychrobacter_glaciei_A27_bc71__testmultiplegenomes.RAST.CDS.1198 or Psychrobacter_glaciei_A27_bc71__testmultiplegenomes.RAST.CDS.1415.
- H2O + 2-Acyl-sn-glycero-3-phosphoglycerol dodecanoyl ⇌ H+ + ddca + Glycerophosphoglycerol in the cytosol_0. Lysophospholipase L2 (2-acylglycerophosphoglycerol, n-C12:0) (EC 3.1.1.5), encoded by Psychrobacter_glaciei_A27_bc71__testmultiplegenomes.RAST.CDS.2397 or Psychrobacter_glaciei_A27_bc71__testmultiplegenomes.RAST.CDS.1211.
- H2O + 1-Acyl-sn-glycero-3-phosphoethanolamine dodecanoyl ⇌ H+ + Glycerophosphoethanolamine + ddca in the cytosol_0. Lysophospholipase L1 (2-acylglycerophosphoethanolamine, n-C12:0) (periplasm) (EC 3.1.1.5), encoded by Psychrobacter_glaciei_A27_bc71__testmultiplegenomes.RAST.CDS.1211 or Psychrobacter_glaciei_A27_bc71__testmultiplegenomes.RAST.CDS.2397.
- H2O + 2-Acyl-sn-glycero-3-phosphoethanolamine octadec-11-enoyl ⇌ H+ + Glycerophosphoethanolamine + octadecenoate in the cytosol_0. Lysophospholipase L2 (2-acylglycerophosphoethanolamine, n-C18:1) (EC 3.1.1.5), encoded by Psychrobacter_glaciei_A27_bc71__testmultiplegenomes.RAST.CDS.1211 or Psychrobacter_glaciei_A27_bc71__testmultiplegenomes.RAST.CDS.2397.
- H2O + 2-Acyl-sn-glycero-3-phosphoethanolamine (n-C18:0) ⇌ H+ + Glycerophosphoethanolamine + ocdca in the cytosol_0. Lysophospholipase L2 (2-acylglycerophosphoethanolamine, n-C18:0) (EC 3.1.1.5), encoded by Psychrobacter_glaciei_A27_bc71__testmultiplegenomes.RAST.CDS.2397 or Psychrobacter_glaciei_A27_bc71__testmultiplegenomes.RAST.CDS.1211.
- H2O + 1-Acyl-sn-glycero-3-phosphoethanolamine tetradecanoyl ⇌ H+ + Glycerophosphoethanolamine + Myristic acid in the cytosol_0. Lysophospholipase L1 (2-acylglycerophosphoethanolamine, n-C14:0) (periplasm) (EC 3.1.1.5), encoded by Psychrobacter_glaciei_A27_bc71__testmultiplegenomes.RAST.CDS.2397 or Psychrobacter_glaciei_A27_bc71__testmultiplegenomes.RAST.CDS.1211.
- H2O + 1-Acyl-sn-glycero-3-phosphoethanolamine hexadecanoyl ⇌ H+ + Palmitate + Glycerophosphoethanolamine in the cytosol_0. Lysophospholipase L1 (2-acylglycerophosphoethanolamine, n-C16:0) (periplasm) (EC 3.1.1.5), encoded by Psychrobacter_glaciei_A27_bc71__testmultiplegenomes.RAST.CDS.1211 or Psychrobacter_glaciei_A27_bc71__testmultiplegenomes.RAST.CDS.2397.
- H2O + 1-Acyl-sn-glycero-3-phosphoglycerol hexadecanoyl ⇌ H+ + Palmitate + Glycerophosphoglycerol in the cytosol_0. Lysophospholipase L1 (2-acylglycerophosphoglycerol, n-C16:0) (periplasm) (EC 3.1.1.5), encoded by Psychrobacter_glaciei_A27_bc71__testmultiplegenomes.RAST.CDS.1211 or Psychrobacter_glaciei_A27_bc71__testmultiplegenomes.RAST.CDS.2397.
- H2O + 1-Acyl-sn-glycero-3-phosphoglycerol octadecanoyl ⇌ H+ + ocdca + Glycerophosphoglycerol in the cytosol_0. Lysophospholipase L1 (2-acylglycerophosphoglycerol, n-C18:0) (periplasm) (EC 3.1.1.5), encoded by Psychrobacter_glaciei_A27_bc71__testmultiplegenomes.RAST.CDS.2397 or Psychrobacter_glaciei_A27_bc71__testmultiplegenomes.RAST.CDS.1211.
- H2O + 1,2-dioctadecanoyl-sn-glycerol 3-phosphate ⇌ H+ + ocdca + 2-octadecanoyl-sn-glycerol 3-phosphate in the cytosol_0. Phospholipase A1 (phosphatidate, n-C18:0) (periplasm) (EC 3.1.1.32), encoded by Psychrobacter_glaciei_A27_bc71__testmultiplegenomes.RAST.CDS.517.
- H2O + 2-Acyl-sn-glycero-3-phosphoglycerol octadecanoyl ⇌ H+ + ocdca + Glycerophosphoglycerol in the cytosol_0. Lysophospholipase L2 (2-acylglycerophosphoglycerol, n-C18:0) (EC 3.1.1.5), encoded by Psychrobacter_glaciei_A27_bc71__testmultiplegenomes.RAST.CDS.2397 or Psychrobacter_glaciei_A27_bc71__testmultiplegenomes.RAST.CDS.1211.
- H2O + 1-Acyl-sn-glycero-3-phosphoglycerol tetradec-7-enoyl ⇌ H+ + Glycerophosphoglycerol + tetradecenoate in the cytosol_0. Lysophospholipase L1 (2-acylglycerophosphoglycerol, n-C14:1) (periplasm) (EC 3.1.1.5), encoded by Psychrobacter_glaciei_A27_bc71__testmultiplegenomes.RAST.CDS.1211 or Psychrobacter_glaciei_A27_bc71__testmultiplegenomes.RAST.CDS.2397.
- H2O + 2-Acyl-sn-glycero-3-phosphoglycerol tetradecanoyl ⇌ H+ + Glycerophosphoglycerol + Myristic acid in the cytosol_0. Lysophospholipase L2 (2-acylglycerophosphoglycerol, n-C14:0) (EC 3.1.1.5), encoded by Psychrobacter_glaciei_A27_bc71__testmultiplegenomes.RAST.CDS.1211 or Psychrobacter_glaciei_A27_bc71__testmultiplegenomes.RAST.CDS.2397.
- H2O + 2-Acyl-sn-glycero-3-phosphoglycerol octadec-11-enoyl ⇌ H+ + Glycerophosphoglycerol + octadecenoate in the cytosol_0. Lysophospholipase L2 (2-acylglycerophosphoglycerol, n-C18:1) (EC 3.1.1.5), encoded by Psychrobacter_glaciei_A27_bc71__testmultiplegenomes.RAST.CDS.1211 or Psychrobacter_glaciei_A27_bc71__testmultiplegenomes.RAST.CDS.2397.
- H2O + 1-Acyl-sn-glycero-3-phosphoglycerol dodecanoyl ⇌ H+ + ddca + Glycerophosphoglycerol in the cytosol_0. Lysophospholipase L1 (2-acylglycerophosphoglycerol, n-C12:0) (periplasm) (EC 3.1.1.5), encoded by Psychrobacter_glaciei_A27_bc71__testmultiplegenomes.RAST.CDS.1211 or Psychrobacter_glaciei_A27_bc71__testmultiplegenomes.RAST.CDS.2397.
- H2O + 1-Acyl-sn-glycero-3-phosphoglycerol tetradecanoyl ⇌ H+ + Glycerophosphoglycerol + Myristic acid in the cytosol_0. Lysophospholipase L1 (2-acylglycerophosphoglycerol, n-C14:0) (periplasm) (EC 3.1.1.5), encoded by Psychrobacter_glaciei_A27_bc71__testmultiplegenomes.RAST.CDS.1211 or Psychrobacter_glaciei_A27_bc71__testmultiplegenomes.RAST.CDS.2397.
- H2O + 1-Acyl-sn-glycero-3-phosphoglycerol octadec-11-enoyl ⇌ H+ + Glycerophosphoglycerol + octadecenoate in the cytosol_0. Lysophospholipase L1 (2-acylglycerophosphoglycerol, n-C18:1) (periplasm) (EC 3.1.1.5), encoded by Psychrobacter_glaciei_A27_bc71__testmultiplegenomes.RAST.CDS.2397 or Psychrobacter_glaciei_A27_bc71__testmultiplegenomes.RAST.CDS.1211.
- H2O + 2-Acyl-sn-glycero-3-phosphoglycerol hexadec-9-enoyl ⇌ H+ + Glycerophosphoglycerol + hexadecenoate in the cytosol_0. Lysophospholipase L2 (2-acylglycerophosphoglycerol, n-C16:1) (EC 3.1.1.5), encoded by Psychrobacter_glaciei_A27_bc71__testmultiplegenomes.RAST.CDS.1211 or Psychrobacter_glaciei_A27_bc71__testmultiplegenomes.RAST.CDS.2397.
- ATP + CoA + hexadecenoate → PPi + AMP + Hexadecenoyl-CoA in the cytosol_0. fatty-acid--CoA ligase (hexadecenoate), peroxisomal, encoded by Psychrobacter_glaciei_A27_bc71__testmultiplegenomes.RAST.CDS.2785 or Psychrobacter_glaciei_A27_bc71__testmultiplegenomes.RAST.CDS.391 or Psychrobacter_glaciei_A27_bc71__testmultiplegenomes.RAST.CDS.1547 or Psychrobacter_glaciei_A27_bc71__testmultiplegenomes.RAST.CDS.2149 or Psychrobacter_glaciei_A27_bc71__testmultiplegenomes.RAST.CDS.2786 or Psychrobacter_glaciei_A27_bc71__testmultiplegenomes.RAST.CDS.1548 or Psychrobacter_glaciei_A27_bc71__testmultiplegenomes.RAST.CDS.443 or Psychrobacter_glaciei_A27_bc71__testmultiplegenomes.RAST.CDS.2150.
- H2O + 2-Acyl-sn-glycero-3-phosphoethanolamine hexadec-9-enoyl ⇌ H+ + Glycerophosphoethanolamine + hexadecenoate in the cytosol_0. Lysophospholipase L2 (2-acylglycerophosphoethanolamine, n-C16:1) (EC 3.1.1.5), encoded by Psychrobacter_glaciei_A27_bc71__testmultiplegenomes.RAST.CDS.2397 or Psychrobacter_glaciei_A27_bc71__testmultiplegenomes.RAST.CDS.1211.
- H2O + 1-Acyl-sn-glycero-3-phosphoethanolamine tetradec-7-enoyl ⇌ H+ + Glycerophosphoethanolamine + tetradecenoate in the cytosol_0. Lysophospholipase L1 (2-acylglycerophosphoethanolamine, n-C14:1) (periplasm) (EC 3.1.1.5), encoded by Psychrobacter_glaciei_A27_bc71__testmultiplegenomes.RAST.CDS.2397 or Psychrobacter_glaciei_A27_bc71__testmultiplegenomes.RAST.CDS.1211.
- ATP + CoA + octadecenoate → PPi + AMP + Octadecenoyl-CoA in the cytosol_0. fatty-acid--CoA ligase (octadecenoate), encoded by Psychrobacter_glaciei_A27_bc71__testmultiplegenomes.RAST.CDS.2786 or Psychrobacter_glaciei_A27_bc71__testmultiplegenomes.RAST.CDS.443 or Psychrobacter_glaciei_A27_bc71__testmultiplegenomes.RAST.CDS.1548 or Psychrobacter_glaciei_A27_bc71__testmultiplegenomes.RAST.CDS.2150 or Psychrobacter_glaciei_A27_bc71__testmultiplegenomes.RAST.CDS.1547 or Psychrobacter_glaciei_A27_bc71__testmultiplegenomes.RAST.CDS.2149 or Psychrobacter_glaciei_A27_bc71__testmultiplegenomes.RAST.CDS.2785 or Psychrobacter_glaciei_A27_bc71__testmultiplegenomes.RAST.CDS.391.
- → DNA replication in the cytosol_0. DNA replication, encoded by (Psychrobacter_glaciei_A27_bc71__testmultiplegenomes.RAST.CDS.2182 or Psychrobacter_glaciei_A27_bc71__testmultiplegenomes.RAST.CDS.2183) or (Psychrobacter_glaciei_A27_bc71__testmultiplegenomes.RAST.CDS.2492 and Psychrobacter_glaciei_A27_bc71__testmultiplegenomes.RAST.CDS.950 and Psychrobacter_glaciei_A27_bc71__testmultiplegenomes.RAST.CDS.2007 and Psychrobacter_glaciei_A27_bc71__testmultiplegenomes.RAST.CDS.2628 and Psychrobacter_glaciei_A27_bc71__testmultiplegenomes.RAST.CDS.159 and (Psychrobacter_glaciei_A27_bc71__testmultiplegenomes.RAST.CDS.161 or Psychrobacter_glaciei_A27_bc71__testmultiplegenomes.RAST.CDS.162) and Psychrobacter_glaciei_A27_bc71__testmultiplegenomes.RAST.CDS.2571 and Psychrobacter_glaciei_A27_bc71__testmultiplegenomes.RAST.CDS.1848 and Psychrobacter_glaciei_A27_bc71__testmultiplegenomes.RAST.CDS.158 and (Psychrobacter_glaciei_A27_bc71__testmultiplegenomes.RAST.CDS.626 or Psychrobacter_glaciei_A27_bc71__testmultiplegenomes.RAST.CDS.627) and Psychrobacter_glaciei_A27_bc71__testmultiplegenomes.RAST.CDS.1085 and Psychrobacter_glaciei_A27_bc71__testmultiplegenomes.RAST.CDS.1084 and Psychrobacter_glaciei_A27_bc71__testmultiplegenomes.RAST.CDS.1575 and Psychrobacter_glaciei_A27_bc71__testmultiplegenomes.RAST.CDS.2395) or Psychrobacter_glaciei_A27_bc71__testmultiplegenomes.RAST.CDS.228 or Psychrobacter_glaciei_A27_bc71__testmultiplegenomes.RAST.CDS.1469.
- H2O + gly-asp-L ⇌ Glycine + L-Aspartate in the cytosol_0. aminopeptidase (EC 3.4.13.18), encoded by Psychrobacter_glaciei_A27_bc71__testmultiplegenomes.RAST.CDS.749 or Psychrobacter_glaciei_A27_bc71__testmultiplegenomes.RAST.CDS.1458 or (Psychrobacter_glaciei_A27_bc71__testmultiplegenomes.RAST.CDS.230 or Psychrobacter_glaciei_A27_bc71__testmultiplegenomes.RAST.CDS.229 or Psychrobacter_glaciei_A27_bc71__testmultiplegenomes.RAST.CDS.231).
- H2O + Gly-Phe ⇌ Glycine + L-Phenylalanine in the cytosol_0. Gly-Phe aminopeptidase (EC 3.4.11.2), encoded by Psychrobacter_glaciei_A27_bc71__testmultiplegenomes.RAST.CDS.749 or Psychrobacter_glaciei_A27_bc71__testmultiplegenomes.RAST.CDS.1458 or (Psychrobacter_glaciei_A27_bc71__testmultiplegenomes.RAST.CDS.231 or Psychrobacter_glaciei_A27_bc71__testmultiplegenomes.RAST.CDS.230 or Psychrobacter_glaciei_A27_bc71__testmultiplegenomes.RAST.CDS.229).
- H2O + L-alanylglycine ⇌ Glycine + L-Alanine in the cytosol_0. aminopeptidase (EC 3.4.13.18), encoded by Psychrobacter_glaciei_A27_bc71__testmultiplegenomes.RAST.CDS.749 or Psychrobacter_glaciei_A27_bc71__testmultiplegenomes.RAST.CDS.1458 or (Psychrobacter_glaciei_A27_bc71__testmultiplegenomes.RAST.CDS.231 or Psychrobacter_glaciei_A27_bc71__testmultiplegenomes.RAST.CDS.230 or Psychrobacter_glaciei_A27_bc71__testmultiplegenomes.RAST.CDS.229).
- H2O + Gly-Tyr ⇌ Glycine + L-Tyrosine in the cytosol_0. Gly-Try aminopeptidase (EC 3.4.11.2), encoded by Psychrobacter_glaciei_A27_bc71__testmultiplegenomes.RAST.CDS.749 or Psychrobacter_glaciei_A27_bc71__testmultiplegenomes.RAST.CDS.1458 or (Psychrobacter_glaciei_A27_bc71__testmultiplegenomes.RAST.CDS.231 or Psychrobacter_glaciei_A27_bc71__testmultiplegenomes.RAST.CDS.230 or Psychrobacter_glaciei_A27_bc71__testmultiplegenomes.RAST.CDS.229).
- H2O + Gly-Gln ⇌ Glycine + L-Glutamine in the cytosol_0. aminopeptidase (EC 3.4.13.18), encoded by Psychrobacter_glaciei_A27_bc71__testmultiplegenomes.RAST.CDS.749 or Psychrobacter_glaciei_A27_bc71__testmultiplegenomes.RAST.CDS.1458 or (Psychrobacter_glaciei_A27_bc71__testmultiplegenomes.RAST.CDS.229 or Psychrobacter_glaciei_A27_bc71__testmultiplegenomes.RAST.CDS.230 or Psychrobacter_glaciei_A27_bc71__testmultiplegenomes.RAST.CDS.231).
- H2O + Gly-Cys ⇌ Glycine + L-Cysteine in the cytosol_0. Gly-Cys aminopeptidase (EC 3.4.11.2), encoded by Psychrobacter_glaciei_A27_bc71__testmultiplegenomes.RAST.CDS.749 or Psychrobacter_glaciei_A27_bc71__testmultiplegenomes.RAST.CDS.1458 or (Psychrobacter_glaciei_A27_bc71__testmultiplegenomes.RAST.CDS.229 or Psychrobacter_glaciei_A27_bc71__testmultiplegenomes.RAST.CDS.230 or Psychrobacter_glaciei_A27_bc71__testmultiplegenomes.RAST.CDS.231).
- H2O + gly-glu-L ⇌ L-Glutamate + Glycine in the cytosol_0. methionyl aminopeptidase, encoded by Psychrobacter_glaciei_A27_bc71__testmultiplegenomes.RAST.CDS.749 or Psychrobacter_glaciei_A27_bc71__testmultiplegenomes.RAST.CDS.1458 or (Psychrobacter_glaciei_A27_bc71__testmultiplegenomes.RAST.CDS.230 or Psychrobacter_glaciei_A27_bc71__testmultiplegenomes.RAST.CDS.229 or Psychrobacter_glaciei_A27_bc71__testmultiplegenomes.RAST.CDS.231).
- ATP + L-Glutamate + 10-Formyltetrahydrofolate → ADP + Phosphate + H+ + 10-Formyl-THF-L-glutamate in the cytosol_0. 10-Formyltetrahydrofolate:L-glutamate ligase (ADP-forming) (EC 6.3.2.12, 6.3.2.17), encoded by Psychrobacter_glaciei_A27_bc71__testmultiplegenomes.RAST.CDS.819 and Psychrobacter_glaciei_A27_bc71__testmultiplegenomes.RAST.CDS.819.
- H2O + ala-L-glu-L ⇌ L-Glutamate + L-Alanine in the cytosol_0. methionyl aminopeptidase, encoded by Psychrobacter_glaciei_A27_bc71__testmultiplegenomes.RAST.CDS.749 or Psychrobacter_glaciei_A27_bc71__testmultiplegenomes.RAST.CDS.1458 or (Psychrobacter_glaciei_A27_bc71__testmultiplegenomes.RAST.CDS.230 or Psychrobacter_glaciei_A27_bc71__testmultiplegenomes.RAST.CDS.229 or Psychrobacter_glaciei_A27_bc71__testmultiplegenomes.RAST.CDS.231).
- L-Glutamate + H+ + L-3-Cyanoalanine → H2O + CO2 + gamma-Glutamyl-3-aminopropiononitrile in the cytosol_0. gamma glutamyltranspeptidase family protein (EC 2.3.2.2), encoded by Psychrobacter_glaciei_A27_bc71__testmultiplegenomes.RAST.CDS.1582.
- H2O + ala-L-Thr-L ⇌ L-Alanine + L-Threonine in the cytosol_0. methionyl aminopeptidase, encoded by Psychrobacter_glaciei_A27_bc71__testmultiplegenomes.RAST.CDS.749 or Psychrobacter_glaciei_A27_bc71__testmultiplegenomes.RAST.CDS.1458 or (Psychrobacter_glaciei_A27_bc71__testmultiplegenomes.RAST.CDS.231 or Psychrobacter_glaciei_A27_bc71__testmultiplegenomes.RAST.CDS.229 or Psychrobacter_glaciei_A27_bc71__testmultiplegenomes.RAST.CDS.230).
- H2O + Ala-Gln ⇌ L-Alanine + L-Glutamine in the cytosol_0. aminopeptidase (EC 3.4.13.18), encoded by Psychrobacter_glaciei_A27_bc71__testmultiplegenomes.RAST.CDS.749 or Psychrobacter_glaciei_A27_bc71__testmultiplegenomes.RAST.CDS.1458 or (Psychrobacter_glaciei_A27_bc71__testmultiplegenomes.RAST.CDS.231 or Psychrobacter_glaciei_A27_bc71__testmultiplegenomes.RAST.CDS.229 or Psychrobacter_glaciei_A27_bc71__testmultiplegenomes.RAST.CDS.230).
- H2O + ala-L-asp-L ⇌ L-Alanine + L-Aspartate in the cytosol_0. aminopeptidase (EC 3.4.13.18), encoded by Psychrobacter_glaciei_A27_bc71__testmultiplegenomes.RAST.CDS.749 or Psychrobacter_glaciei_A27_bc71__testmultiplegenomes.RAST.CDS.1458 or (Psychrobacter_glaciei_A27_bc71__testmultiplegenomes.RAST.CDS.231 or Psychrobacter_glaciei_A27_bc71__testmultiplegenomes.RAST.CDS.229 or Psychrobacter_glaciei_A27_bc71__testmultiplegenomes.RAST.CDS.230).
- H2O + Ala-His ⇌ L-Alanine + L-Histidine in the cytosol_0. aminopeptidase (EC 3.4.13.18), encoded by Psychrobacter_glaciei_A27_bc71__testmultiplegenomes.RAST.CDS.749 or Psychrobacter_glaciei_A27_bc71__testmultiplegenomes.RAST.CDS.1458 or (Psychrobacter_glaciei_A27_bc71__testmultiplegenomes.RAST.CDS.230 or Psychrobacter_glaciei_A27_bc71__testmultiplegenomes.RAST.CDS.229 or Psychrobacter_glaciei_A27_bc71__testmultiplegenomes.RAST.CDS.231).
- H2O + H+ + met-L-ala-L ⇌ L-Alanine + L-Methionine in the cytosol_0. methionyl aminopeptidase, encoded by Psychrobacter_glaciei_A27_bc71__testmultiplegenomes.RAST.CDS.749 or Psychrobacter_glaciei_A27_bc71__testmultiplegenomes.RAST.CDS.1458 or (Psychrobacter_glaciei_A27_bc71__testmultiplegenomes.RAST.CDS.229 or Psychrobacter_glaciei_A27_bc71__testmultiplegenomes.RAST.CDS.230 or Psychrobacter_glaciei_A27_bc71__testmultiplegenomes.RAST.CDS.231).
- H2O + Gly-Met ⇌ Glycine + L-Methionine in the cytosol_0. aminopeptidase (EC 3.4.13.18), encoded by Psychrobacter_glaciei_A27_bc71__testmultiplegenomes.RAST.CDS.749 or Psychrobacter_glaciei_A27_bc71__testmultiplegenomes.RAST.CDS.1458 or (Psychrobacter_glaciei_A27_bc71__testmultiplegenomes.RAST.CDS.230 or Psychrobacter_glaciei_A27_bc71__testmultiplegenomes.RAST.CDS.229 or Psychrobacter_glaciei_A27_bc71__testmultiplegenomes.RAST.CDS.231).
- H2O + Gly-Leu ⇌ Glycine + L-Leucine in the cytosol_0. Gly-Leu aminopeptidase (EC 3.4.11.2), encoded by Psychrobacter_glaciei_A27_bc71__testmultiplegenomes.RAST.CDS.749 or Psychrobacter_glaciei_A27_bc71__testmultiplegenomes.RAST.CDS.1458 or (Psychrobacter_glaciei_A27_bc71__testmultiplegenomes.RAST.CDS.229 or Psychrobacter_glaciei_A27_bc71__testmultiplegenomes.RAST.CDS.230 or Psychrobacter_glaciei_A27_bc71__testmultiplegenomes.RAST.CDS.231).
- H2O + gly-asn-L ⇌ Glycine + L-Asparagine in the cytosol_0. methionyl aminopeptidase, encoded by Psychrobacter_glaciei_A27_bc71__testmultiplegenomes.RAST.CDS.749 or Psychrobacter_glaciei_A27_bc71__testmultiplegenomes.RAST.CDS.1458 or (Psychrobacter_glaciei_A27_bc71__testmultiplegenomes.RAST.CDS.230 or Psychrobacter_glaciei_A27_bc71__testmultiplegenomes.RAST.CDS.229 or Psychrobacter_glaciei_A27_bc71__testmultiplegenomes.RAST.CDS.231).
- O2 + L-Phenylalanine + Tetrahydrobiopterin → L-Tyrosine + 4a-Hydroxytetrahydrobiopterin in the cytosol_0. L phenylalanine tetrahydrobiopterin oxygen oxidoreductase4 hydroxylating (EC 1.14.16.1), encoded by Psychrobacter_glaciei_A27_bc71__testmultiplegenomes.RAST.CDS.1606.
- 4a-Hydroxytetrahydrobiopterin ⇌ H2O + Dihydrobiopterin in the cytosol_0. 4a-hydroxytetrahydrobiopterin hydro-lyase (EC 4.2.1.96), encoded by Psychrobacter_glaciei_A27_bc71__testmultiplegenomes.RAST.CDS.1607 or Psychrobacter_glaciei_A27_bc71__testmultiplegenomes.RAST.CDS.349.
- NADP + L-Allothreonine ⇌ NADPH + H+ + L-2-Amino-acetoacetate in the cytosol_0. L-allo-threonine dehydrogenase, encoded by Psychrobacter_glaciei_A27_bc71__testmultiplegenomes.RAST.CDS.2909.
- H2O + Bis(5'-adenosyl) pentaphosphate ⇌ ATP + ADP in the cytosol_0. P1 P5 bis5 adenosylpentaphosphate nucleotidohydrolase ATP forming (EC 3.6.1.61), encoded by Psychrobacter_glaciei_A27_bc71__testmultiplegenomes.RAST.CDS.1914 or Psychrobacter_glaciei_A27_bc71__testmultiplegenomes.RAST.CDS.1913.
- S-Adenosyl-L-methionine + Tetrahydropteroyltri-L-glutamate → S-Adenosyl-homocysteine + H+ + 5-Methyltetrahydropteroyltri-L-glutamate in the cytosol_0. Methyltransferase (EC 2.1.1.-), encoded by Psychrobacter_glaciei_A27_bc71__testmultiplegenomes.RAST.CDS.1985.
- ATP + 1,2-Diacyl-sn-glycerol ditetradec-7-enoyl → ADP + 1,2-ditetradec-7-enoyl-sn-glycerol 3-phosphate in the cytosol_0. diacylglycerol kinase (n-C14:1) (EC 2.7.1.107), encoded by Psychrobacter_glaciei_A27_bc71__testmultiplegenomes.RAST.CDS.1159.
- CTP + 1,2-ditetradec-7-enoyl-sn-glycerol 3-phosphate → PPi + H+ + CDP-1,2-ditetradec-7-enoylglycerol in the cytosol_0. CDP-diacylglycerol synthetase (n-C14:1) (EC 2.7.7.41), encoded by Psychrobacter_glaciei_A27_bc71__testmultiplegenomes.RAST.CDS.993 or Psychrobacter_glaciei_A27_bc71__testmultiplegenomes.RAST.CDS.2381.
- ATP + 1,2-Dianteisoheptadecanoyl-sn-glycerol ⇌ ADP + 1,2-dianteisoheptadecanoyl-sn-glycerol 3-phosphate in the cytosol_0. anteisoheptadecanoyl-Diacylglycerol kinase (EC 2.7.1.107), encoded by Psychrobacter_glaciei_A27_bc71__testmultiplegenomes.RAST.CDS.1159.
- CTP + 1,2-dianteisoheptadecanoyl-sn-glycerol 3-phosphate → PPi + H+ + CDP-1,2-dianteisoheptadecanoylglycerol in the cytosol_0. anteisoheptadecanoyl-phosphatidate cytidylyltransferase (EC 2.7.7.41), encoded by Psychrobacter_glaciei_A27_bc71__testmultiplegenomes.RAST.CDS.993 or Psychrobacter_glaciei_A27_bc71__testmultiplegenomes.RAST.CDS.2381.
- NADH + H+ + 6-methyl-trans-oct-2-enoyl-ACP → NAD + 6-methyl-octanoyl-ACP in the cytosol_0. 6-methyl-trans-oct-2-enoyl-ACP:NAD+ oxidoreductase (A-specific) (EC 1.3.1.0), encoded by Psychrobacter_glaciei_A27_bc71__testmultiplegenomes.RAST.CDS.1876.
- 5-methyl-3-hydroxy-hexanoyl-ACP ⇌ H2O + 5-methyl-trans-hex-2-enoyl-ACP in the cytosol_0. 5-methyl-3-hydroxy-hexanoyl-ACP hydro-lyase (EC 4.2.1.0), encoded by Psychrobacter_glaciei_A27_bc71__testmultiplegenomes.RAST.CDS.2376.
- NADH + H+ + 5-methyl-trans-hex-2-enoyl-ACP → NAD + 5-methyl-hexanoyl-ACP in the cytosol_0. 5-methyl-trans-hex-2-enoyl-ACP:NAD+ oxidoreductase (A-specific) (EC 1.3.1.0), encoded by Psychrobacter_glaciei_A27_bc71__testmultiplegenomes.RAST.CDS.1876.
- FADH2 + Tiglyl-CoA → FAD + H+ + 2-Methylbutyryl-CoA in the cytosol_0. Branched chain acyl CoA dehydrogenase (EC 1.3.99.12), encoded by Psychrobacter_glaciei_A27_bc71__testmultiplegenomes.RAST.CDS.1449.
- 7-methyl-3-hydroxy-octanoyl-ACP ⇌ H2O + 7-methyl-trans-oct-2-enoyl-ACP in the cytosol_0. 7-methyl-3-hydroxy-octanoyl-ACP hydro-lyase (EC 4.2.1.0), encoded by Psychrobacter_glaciei_A27_bc71__testmultiplegenomes.RAST.CDS.2376.
- NADH + H+ + 7-methyl-trans-oct-2-enoyl-ACP → NAD + 7-methyl-octanoyl-ACP in the cytosol_0. 7-methyl-trans-oct-2-enoyl-ACP:NAD+ oxidoreductase (A-specific) (EC 1.3.1.0), encoded by Psychrobacter_glaciei_A27_bc71__testmultiplegenomes.RAST.CDS.1876.
- NADH + H+ + 12-methyl-trans-tetra-dec-2-enoyl-ACP → NAD + 12-methyl-tetra-decanoyl-ACP in the cytosol_0. 12-methyl-trans-tetra-dec-2-enoyl-ACP:NAD+ oxidoreductase (A-specific) (EC 1.3.1.0), encoded by Psychrobacter_glaciei_A27_bc71__testmultiplegenomes.RAST.CDS.1876.
- H2O + ATP + Selenomethionine → Phosphate + PPi + H+ + Se-Adenosylselenomethionine in the cytosol_0. ATP L selenomethione S adenosyltransferase (EC 2.5.1.6), encoded by Psychrobacter_glaciei_A27_bc71__testmultiplegenomes.RAST.CDS.2190 or Psychrobacter_glaciei_A27_bc71__testmultiplegenomes.RAST.CDS.2189.
- NAD + TTP → NADP + H+ + dTDP in the cytosol_0. NAD kinase (dTTP) (EC 2.7.1.23), encoded by Psychrobacter_glaciei_A27_bc71__testmultiplegenomes.RAST.CDS.1184.
- H2O + gly-pro-L → Glycine + L-Proline in the cytosol_0. methionyl aminopeptidase, encoded by Psychrobacter_glaciei_A27_bc71__testmultiplegenomes.RAST.CDS.749 or Psychrobacter_glaciei_A27_bc71__testmultiplegenomes.RAST.CDS.1458 or (Psychrobacter_glaciei_A27_bc71__testmultiplegenomes.RAST.CDS.231 or Psychrobacter_glaciei_A27_bc71__testmultiplegenomes.RAST.CDS.230 or Psychrobacter_glaciei_A27_bc71__testmultiplegenomes.RAST.CDS.229).
- L-Proline + Ubiquinone-8 → H+ + 1-Pyrroline-5-carboxylate + Ubiquinol-8 in the cytosol_0. proline oxidase (EC 1.5.1.2), encoded by Psychrobacter_glaciei_A27_bc71__testmultiplegenomes.RAST.CDS.1484 or Psychrobacter_glaciei_A27_bc71__testmultiplegenomes.RAST.CDS.1485.
- ATP + CoA + fa4 → PPi + AMP + fa4coa in the cytosol_0. FACOAL150(anteiso) (EC 6.2.1.3), encoded by Psychrobacter_glaciei_A27_bc71__testmultiplegenomes.RAST.CDS.2785 or Psychrobacter_glaciei_A27_bc71__testmultiplegenomes.RAST.CDS.391 or Psychrobacter_glaciei_A27_bc71__testmultiplegenomes.RAST.CDS.1547 or Psychrobacter_glaciei_A27_bc71__testmultiplegenomes.RAST.CDS.2149 or Psychrobacter_glaciei_A27_bc71__testmultiplegenomes.RAST.CDS.2786 or Psychrobacter_glaciei_A27_bc71__testmultiplegenomes.RAST.CDS.1548 or Psychrobacter_glaciei_A27_bc71__testmultiplegenomes.RAST.CDS.443 or Psychrobacter_glaciei_A27_bc71__testmultiplegenomes.RAST.CDS.2150.
- ATP + 1,2-Diisopentadecanoyl-sn-glycerol ⇌ ADP + 1,2-diisopentadecanoyl-sn-glycerol 3-phosphate in the cytosol_0. isopentadecanoyl-Diacylglycerol kinase (EC 2.7.1.107), encoded by Psychrobacter_glaciei_A27_bc71__testmultiplegenomes.RAST.CDS.1159.
- CTP + 1,2-diisopentadecanoyl-sn-glycerol 3-phosphate → PPi + H+ + CDP-1,2-diisopentadecanoylglycerol in the cytosol_0. isopentadecanoyl-phosphatidate cytidylyltransferase (EC 2.7.7.41), encoded by Psychrobacter_glaciei_A27_bc71__testmultiplegenomes.RAST.CDS.993 or Psychrobacter_glaciei_A27_bc71__testmultiplegenomes.RAST.CDS.2381.
- NADH + H+ + 8-methyl-trans-dec-2-enoyl-ACP → NAD + 8-methyl-decanoyl-ACP in the cytosol_0. 8-methyl-trans-dec-2-enoyl-ACP:NAD+ oxidoreductase (A-specific) (EC 1.3.1.0), encoded by Psychrobacter_glaciei_A27_bc71__testmultiplegenomes.RAST.CDS.1876.
- ATP + 1,2-Diacyl-sn-glycerol dihexadecanoyl → ADP + 1,2-dihexadecanoyl-sn-glycerol 3-phosphate in the cytosol_0. diacylglycerol kinase (n-C16:0) (EC 2.7.1.107), encoded by Psychrobacter_glaciei_A27_bc71__testmultiplegenomes.RAST.CDS.1159.
- CTP + 1,2-dihexadecanoyl-sn-glycerol 3-phosphate → PPi + H+ + CDP-1,2-dihexadecanoylglycerol in the cytosol_0. CDP-diacylglycerol synthetase (n-C16:0) (EC 2.7.7.41), encoded by Psychrobacter_glaciei_A27_bc71__testmultiplegenomes.RAST.CDS.993 or Psychrobacter_glaciei_A27_bc71__testmultiplegenomes.RAST.CDS.2381.
- NADH + H+ + 14-methyl-trans-pentadec-2-enoyl-ACP → NAD + 14-methyl-pentadecanoyl-ACP in the cytosol_0. 14-methyl-trans-pentadec-2-enoyl-ACP:NAD+ oxidoreductase (A-specific) (EC 1.3.1.0), encoded by Psychrobacter_glaciei_A27_bc71__testmultiplegenomes.RAST.CDS.1876.
- NADH + H+ + 13-methyl-trans-tetra-dec-2-enoyl-ACP → NAD + 13-methyl-tetra-decanoyl-ACP in the cytosol_0. 13-methyl-trans-tetra-dec-2-enoyl-ACP:NAD+ oxidoreductase (A-specific) (EC 1.3.1.0), encoded by Psychrobacter_glaciei_A27_bc71__testmultiplegenomes.RAST.CDS.1876.
- ATP + NH3 + Undecaprenyl-diphospho-N-acetylmuramoyl-(N-acetylglucosamine)-L-alanyl-D-glutamyl-L-lysyl-D-alanyl-D-alanine → ADP + Phosphate + H+ + Undecaprenyl-diphospho-N-acetylmuramoyl-(N-acetylglucosamine)-L-alanyl-D-glutaminyl-L-lysyl-D-alanyl-D-alanine in the cytosol_0. Undecaprenyl-diphospho-N-acetylmuramoyl-(N-acetylglucosamine)- (EC 6.3.1.2), encoded by Psychrobacter_glaciei_A27_bc71__testmultiplegenomes.RAST.CDS.1896 or Psychrobacter_glaciei_A27_bc71__testmultiplegenomes.RAST.CDS.1895.
- NADH + H+ + 10-methyl-trans-undec-2-enoyl-ACP → NAD + 10-methyl-undecanoyl-ACP in the cytosol_0. 10-methyl-trans-undec-2-enoyl-ACP:NAD+ oxidoreductase (A-specific) (EC 1.3.1.0), encoded by Psychrobacter_glaciei_A27_bc71__testmultiplegenomes.RAST.CDS.1876.
- NADH + H+ + 6-methyl-trans-hept-2-enoyl-ACP → NAD + 6-methyl-heptanoyl-ACP in the cytosol_0. 6-methyl-trans-hept-2-enoyl-ACP:NAD+ oxidoreductase (A-specific) (EC 1.3.1.0), encoded by Psychrobacter_glaciei_A27_bc71__testmultiplegenomes.RAST.CDS.1876.
- 11-methyl-3-hydroxy-dodecanoyl-ACP ⇌ H2O + 11-methyl-trans-dodec-2-enoyl-ACP in the cytosol_0. 11-methyl-3-hydroxy-dodecanoyl-ACP hydro-lyase (EC 4.2.1.0), encoded by Psychrobacter_glaciei_A27_bc71__testmultiplegenomes.RAST.CDS.2376.
- NADH + H+ + 11-methyl-trans-dodec-2-enoyl-ACP → NAD + 11-methyl-dodecanoyl-ACP in the cytosol_0. 11-methyl-trans-dodec-2-enoyl-ACP:NAD+ oxidoreductase (A-specific) (EC 1.3.1.0), encoded by Psychrobacter_glaciei_A27_bc71__testmultiplegenomes.RAST.CDS.1876.
- H+ + dATP + GMP ⇌ GDP + dADP in the cytosol_0. guanylate kinase (GMP:dATP), encoded by Psychrobacter_glaciei_A27_bc71__testmultiplegenomes.RAST.CDS.2624.
- → RNA transcription in the cytosol_0. RNA transcription, encoded by (Psychrobacter_glaciei_A27_bc71__testmultiplegenomes.RAST.CDS.255 or Psychrobacter_glaciei_A27_bc71__testmultiplegenomes.RAST.CDS.256) and (Psychrobacter_glaciei_A27_bc71__testmultiplegenomes.RAST.CDS.2811 or Psychrobacter_glaciei_A27_bc71__testmultiplegenomes.RAST.CDS.2810 or Psychrobacter_glaciei_A27_bc71__testmultiplegenomes.RAST.CDS.2809) and (Psychrobacter_glaciei_A27_bc71__testmultiplegenomes.RAST.CDS.1467 or Psychrobacter_glaciei_A27_bc71__testmultiplegenomes.RAST.CDS.1468) and Psychrobacter_glaciei_A27_bc71__testmultiplegenomes.RAST.CDS.2597 and Psychrobacter_glaciei_A27_bc71__testmultiplegenomes.RAST.CDS.156 and Psychrobacter_glaciei_A27_bc71__testmultiplegenomes.RAST.CDS.877 and Psychrobacter_glaciei_A27_bc71__testmultiplegenomes.RAST.CDS.656 and (Psychrobacter_glaciei_A27_bc71__testmultiplegenomes.RAST.CDS.2810 or Psychrobacter_glaciei_A27_bc71__testmultiplegenomes.RAST.CDS.2809 or Psychrobacter_glaciei_A27_bc71__testmultiplegenomes.RAST.CDS.2811).
- (R)-3-hydroxy-cis-dodec-5-enoyl-[acyl-carrier protein] ⇌ H2O + trans-3-cis-5-dodecenoyl-[acyl-carrier protein] in the cytosol_0. 3-hydroxyacyl-[acyl-carrier-protein] dehydratase (n-C12:1) (EC 4.2.1.61), encoded by Psychrobacter_glaciei_A27_bc71__testmultiplegenomes.RAST.CDS.2376.
- H2O + two linked disacharide pentapeptide and tetrapeptide murein units (uncrosslinked, middle of chain) ⇌ D-Alanine + two linked disacharide tetrapeptide murein units (uncrosslinked, middle of chain) in the cytosol_0. murein D,D-carboxypeptidase (murein5p4p) (periplasm) (EC 3.4.16.4), encoded by Psychrobacter_glaciei_A27_bc71__testmultiplegenomes.RAST.CDS.741 or Psychrobacter_glaciei_A27_bc71__testmultiplegenomes.RAST.CDS.1041.
- H2O + UDP-N-acetylmuramoyl-L-alanyl-D-gamma-glutamyl-meso-2,6-diaminopimelate-D-alanine ⇌ D-Alanine + UDP-N-acetylmuramoyl-L-alanyl-D-gamma-glutamyl-meso-2-6-diaminopimelate in the cytosol_0. UDP-N-acetylmuramoyl-L-alanyl-D-gamma-glutamyl-meso-2,6-diaminopimelate-D-alanine L,D-carboxypeptidase, encoded by Psychrobacter_glaciei_A27_bc71__testmultiplegenomes.RAST.CDS.2177.
- H2O + two disacharide linked murein units, pentapeptide crosslinked tetrapeptide (A2pm->D-ala) (middle of chain) ⇌ D-Alanine + two disacharide linked murein units, tetrapeptide corsslinked tetrapeptide (A2pm->D-ala) (middle of chain) in the cytosol_0. murein D,D-carboxypeptidase (murein5px4p) (periplasm) (EC 3.4.16.4), encoded by Psychrobacter_glaciei_A27_bc71__testmultiplegenomes.RAST.CDS.1041 or Psychrobacter_glaciei_A27_bc71__testmultiplegenomes.RAST.CDS.741.